Path2Models BMID000000141880: Lipopolysaccharide biosynthesis
Organism: Mycobacterium ulcerans (strain Agy99)
1 reaction and 2 genes.
The model assigns no subsystems; reactions are grouped by the KEGG pathway of their KEGG reaction, so a group may be only a fragment of its pathway. Arrows are two-way because the pipeline did not curate directions.

1. R05146, EC 2.3.1.-
   (KDO)2-(lauroyl)-lipid IVA + holo-[acyl-carrier protein] <=> a dodecanoyl-[acp] + (KDO)2-lipid IVA  (intracellular)
   Genes: MUL_3253 or MetaCyc_GCUY_3388_MONOMER